Organism: Daucus carota
Source: MapMan bin assignment (PLAZA 5.0)

Genes assigned to this bin (1):
- DCAR_017779

MapMan bin: RNA biosynthesis > RNA polymerase II-dependent transcription > transcription initiation > SNAP snRNA transcription factor complex > component SNAPC1
Identifier: 15.3.3.7.1
Parent bin: RNA biosynthesis > RNA polymerase II-dependent transcription > transcription initiation > SNAP snRNA transcription factor complex
